# RNA processing > mRNA sequestration

Organism: Lupinus albus
Source: MapMan bin assignment (PLAZA 5.0)

RNA processing > mRNA sequestration > mRNA endoribonuclease (G3BP) (11):
Lalb_Chr21g0314131, Lalb_Chr03g0036941, Lalb_Chr05g0219931, Lalb_Chr12g0197251, Lalb_Chr16g0385501, Lalb_Chr06g0170711, Lalb_Chr01g0022201, Lalb_Chr09g0328991, Lalb_Chr19g0125881, Lalb_Chr19g0128531, Lalb_Chr02g0152731

RNA processing > mRNA sequestration > mRNA-binding regulatory factor (TZF) (16):
- Lalb_Chr01g0005141
- Lalb_Chr01g0017481
- Lalb_Chr03g0029571
- Lalb_Chr03g0034081
- Lalb_Chr04g0250551
- Lalb_Chr04g0252231
- Lalb_Chr05g0223471
- Lalb_Chr09g0331681
- Lalb_Chr14g0367071
- Lalb_Chr14g0375261
- Lalb_Chr15g0082931
- Lalb_Chr17g0346821
- Lalb_Chr18g0050981
- Lalb_Chr22g0349861
- Lalb_Chr25g0283061
- Lalb_Chr25g0287401

RNA processing > mRNA sequestration > mRNA-binding regulatory factor (UBP1) (5):
- Lalb_Chr23g0269211
- Lalb_Chr17g0343471
- Lalb_Chr08g0243491
- Lalb_Chr13g0299331
- Lalb_Chr10g0101341

RNA processing > mRNA sequestration > mRNA-binding regulatory factor (RBP45/47) (11):
Lalb_Chr01g0003351, Lalb_Chr05g0219041, Lalb_Chr07g0177291, Lalb_Chr14g0368871, Lalb_Chr15g0087531, Lalb_Chr16g0384601, Lalb_Chr18g0050081, Lalb_Chr18g0056291, Lalb_Chr20g0118581, Lalb_Chr22g0355241, Lalb_Chr24g0399201

RNA processing > mRNA sequestration > ribonuclease (TSN) (4):
Lalb_Chr08g0237631, Lalb_Chr11g0068981, Lalb_Chr11g0069041, Lalb_Chr23g0272841

Identifier: 16.8
Parent bin: RNA processing
Child terms with annotated genes: RNA processing > mRNA sequestration > mRNA endoribonuclease (G3BP) (11); RNA processing > mRNA sequestration > mRNA-binding regulatory factor (TZF) (16); RNA processing > mRNA sequestration > mRNA-binding regulatory factor (UBP1) (5); RNA processing > mRNA sequestration > mRNA-binding regulatory factor (RBP45/47) (11); RNA processing > mRNA sequestration > ribonuclease (TSN) (4)
